L-leucine degradation in Digitaria exilis

Class: Amino-acid degradation. Proteins placed by automatic annotation (unreviewed entries).

Sub-pathway: (S)-3-hydroxy-3-methylglutaryl-CoA from 3-isovaleryl-CoA
Step 2 of 3: methylcrotonoyl-CoA carboxylase (EC 6.4.1.4). Genes: HU200_033412 (A0A835BM73), HU200_005234 (A0A835KRL7)
  3-methylbut-2-enoyl-CoA + hydrogencarbonate + ATP = 3-methyl-(2E)-glutaconyl-CoA + ADP + phosphate + H(+) [RHEA:13589]
